AGORA2 Corynebacterium amycolatum SK46: Tryptophan metabolism
Organism: Corynebacterium amycolatum SK46
13 reactions and 20 genes.

- 5-hydroxy-L-tryptophan + H+ -> CO2 + Serotonin in the cytosol. 5-Hydroxy-L-Tryptophan Decarboxy-Lyase (EC 4.1.1.28), encoded by g.2252.peg.601. MetaNetX MNXR95078.
- 5-hydroxykynurenine + H+ -> 5-Hydroxykynurenamine + CO2 in the cytosol. 5-Hydroxykynurenamine Decarboxy-Lyase (EC 4.1.1.28), encoded by g.2252.peg.601. MetaNetX MNXR279.
- 2 Acetyl-CoA <-> Acetoacetyl-CoA + CoA in the cytosol. Acetyl Coenzyme A C-Acetyltransferase (EC 2.3.1.9), encoded by (g.2252.peg.438 or g.2252.peg.1434 or g.2252.peg.2034) or (g.2252.peg.1699 or g.2252.peg.2034 or g.2252.peg.1434). Rhea 21039; KEGG R00238; MetaNetX MNXR95194.
- chorismate + L-glutamine -> anthranilate + L-glutamate + H+ + Pyruvate in the cytosol. anthranilate synthase (EC 4.1.3.27), encoded by 553204.6.2066_2.peg or 553204.6.833_1.peg. MetaNetX MNXR32743.
- anthranilate + 5-Phospho-alpha-D-ribose 1-diphosphate -> Diphosphate + N-(5-Phospho-D-ribosyl)anthranilate in the cytosol. anthranilate phosphoribosyltransferase (EC 2.4.2.18), encoded by 553204.6.925_5.peg. MetaNetX MNXR68365.
- N-(5-Phospho-D-ribosyl)anthranilate <-> 1-(2-Carboxyphenylamino)-1-deoxy-D-ribulose 5-phosphate in the cytosol. phosphoribosylanthranilate isomerase (EC 5.3.1.24), encoded by 553204.6.837_7.peg. MetaNetX MNXR4422.
- 1-(2-Carboxyphenylamino)-1-deoxy-D-ribulose 5-phosphate + H+ -> C-(3-Indolyl)-glycerol 3-phosphate + CO2 + H2O in the cytosol. indole-3-glycerol-phosphate synthase (EC 4.1.1.48), encoded by 553204.6.831_9.peg. MetaNetX MNXR3091.
- C-(3-Indolyl)-glycerol 3-phosphate + L-serine -> Glyceraldehyde 3-phosphate + H2O + L-tryptophan in the cytosol. tryptophan synthase (indoleglycerol phosphate) (EC 4.2.1.20), encoded by 553204.6.1851_11.peg or 553204.6.829_10.peg or 553204.6.830_11.peg. MetaNetX MNXR7565.
- H+ + L-tryptophan -> CO2 + Tryptamine in the cytosol. L-Tryptophan Decarboxy-Lyase (EC 4.1.1.28), encoded by g.2252.peg.601. Rhea 30342; KEGG R00685; MetaNetX MNXR101250.
- 2-Oxoglutarate + L-tryptophan <-> L-glutamate + Indolepyruvate in the cytosol. tryptophan transaminase (EC 2.6.1.27), encoded by 553204.6.peg.843 or 553204.6.peg.1307.
- C-(3-Indolyl)-glycerol 3-phosphate -> Glyceraldehyde 3-phosphate + Indole in the cytosol. tryptophan synthase (indoleglycerol phosphate) (EC 4.1.2.8, 4.2.1.20), encoded by 553204.6.peg.1851 or 553204.6.peg.829 or 553204.6.peg.830.
- Indole + L-serine -> H2O + L-tryptophan in the cytosol. tryptophan synthase (indole) (EC 4.2.1.122, 4.2.1.20), encoded by 553204.6.peg.1851 or 553204.6.peg.829 or 553204.6.peg.830.
- chorismate + Ammonium -> anthranilate + H2O + H+ + Pyruvate in the cytosol. anthranilate synthase 2 (EC 4.1.3.27), encoded by 553204.6.peg.2066 or 553204.6.peg.833. MetaNetX MNXR81688.

Genes: g.2252.peg.601, g.2252.peg.438, g.2252.peg.1434, g.2252.peg.2034, g.2252.peg.1699, 553204.6.925_5.peg, 553204.6.2066_2.peg, 553204.6.833_1.peg, 553204.6.peg.2066, 553204.6.peg.833, 553204.6.831_9.peg, 553204.6.837_7.peg, 553204.6.1851_11.peg, 553204.6.829_10.peg, 553204.6.830_11.peg, 553204.6.peg.1851, 553204.6.peg.829, 553204.6.peg.830, 553204.6.peg.843, 553204.6.peg.1307